Organism: Vibrio sinaloensis DSM 21326. Proteins placed by automatic annotation (unreviewed entries).

Member: chorismate lyase (EC 4.1.3.40). Genes: ubiC (VISI1226_14407, E8M7Y1)
  chorismate = 4-hydroxybenzoate + pyruvate [RHEA:16505]
Member: 4-hydroxybenzoate polyprenyltransferase (EC 2.5.1.39). Genes: ubiA (VISI1226_14412, E8M7Y2)
  all-trans-octaprenyl diphosphate + 4-hydroxybenzoate = 4-hydroxy-3-(all-trans-octaprenyl)benzoate + diphosphate [RHEA:27782]
Member: 2-methoxy-6-polyprenyl-1,4-benzoquinol methylase (EC 2.1.1.201); demethylmenaquinone methyltransferase (EC 2.1.1.163). Genes: ubiE (VISI1226_18681, E8MCG0)
  a 2-methoxy-6-(all-trans-polyprenyl)benzene-1,4-diol + S-adenosyl-L-methionine = a 5-methoxy-2-methyl-3-(all-trans-polyprenyl)benzene-1,4-diol + S-adenosyl-L-homocysteine + H(+) [RHEA:28286]
  a 2-demethylmenaquinol + S-adenosyl-L-methionine = a menaquinol + S-adenosyl-L-homocysteine + H(+) [RHEA:42640]
Member: 3-demethylubiquinol 3-O-methyltransferase (EC 2.1.1.64); 2-polyprenyl-6-hydroxyphenol methylase (EC 2.1.1.222). Genes: ubiG (VISI1226_04195, E8M6Y8)
  a 3-demethylubiquinol + S-adenosyl-L-methionine = a ubiquinol + S-adenosyl-L-homocysteine + H(+) [RHEA:44380]
  a 3-(all-trans-polyprenyl)benzene-1,2-diol + S-adenosyl-L-methionine = a 2-methoxy-6-(all-trans-polyprenyl)phenol + S-adenosyl-L-homocysteine + H(+) [RHEA:31411]
Other members. Genes: VISI1226_20739 (E8M202), VISI1226_03079 (E8M263), VISI1226_03084 (E8M264), ubiV (VISI1226_20146, E8MBT3), ubiU (VISI1226_20151, E8MBT4), ubiT (VISI1226_20161, E8MBT6), ubiK (VISI1226_18586, E8MCE1), ubiB (VISI1226_18671, E8MCF8), ubiJ (VISI1226_18676, E8MCF9), VISI1226_03255 (E8MD83)

Pathway: ubiquinone biosynthesis (cofactor biosynthesis) in Vibrio sinaloensis DSM 21326.
